Tetrahydrofolate interconversion in Mumia zhuanghuii

Class: One-carbon metabolism. Proteins placed by automatic annotation (unreviewed entries).

Member: glycine hydroxymethyltransferase (EC 2.1.2.1). Genes: glyA (FHE65_01080, A0A5C4N413), glyA (FE697_002845, A0A5Q6S3A5)
  (6R)-5,10-methylene-5,6,7,8-tetrahydrofolate + glycine + H2O = (6S)-5,6,7,8-tetrahydrofolate + L-serine [RHEA:15481]
Member: methylenetetrahydrofolate reductase (NADH) (EC 1.5.1.54); methylenetetrahydrofolate reductase [NAD(P)H] (EC 1.5.1.20). Genes: metF (FHE65_22260, A0A5C4MD92), metF (FE697_007765, A0A5Q6RZI0)
  (6S)-5-methyl-5,6,7,8-tetrahydrofolate + NAD(+) = (6R)-5,10-methylene-5,6,7,8-tetrahydrofolate + NADH + H(+) [RHEA:19821]
Member: methylenetetrahydrofolate dehydrogenase (NADP(+)) (EC 1.5.1.5); methenyltetrahydrofolate cyclohydrolase (EC 3.5.4.9). Genes: folD (FHE65_30320, A0A5C4MCN5), folD (FE697_014500, A0A5Q6RWC2)
  (6R)-5,10-methylene-5,6,7,8-tetrahydrofolate + NADP(+) = (6R)-5,10-methenyltetrahydrofolate + NADPH [RHEA:22812]
  (6R)-5,10-methenyltetrahydrofolate + H2O = (6R)-10-formyltetrahydrofolate + H(+) [RHEA:23700]
Other members. Genes: FE697_018220 (A0A5Q6RP80), FE697_019645 (A0A5Q6RPV1)
